# Monobactam biosynthesis - Gossypium raimondii
KEGG pathway gra00261
Organism: Gossypium raimondii (Eukaryotes > Plants > Eudicots > Mallow family)
The steps and any description are KEGG's general ones. This genome's genes are matched to them by orthology.
Class: Metabolism > Biosynthesis of other secondary metabolites

Monobactams are beta-lactam antibiotics containing a monocyclic beta-lactam nucleus, which is structurally different from penicillin and cephalosporin core structures with another fused ring. This diagram shows biosynthesis of nocardicin A, a naturally occurring monobactam, via the pentapeptide formed by condensation of L-4-hydroxyphenylglycine (L-pHPG), L-arginine and L-serine. Other naturally occurring monobactams are also shown but the biosynthetic pathway is not yet fully characterized. Sulfazecin and other 3-aminomonobactamic acid derivatives are derived from serine or threonine, and tabtoxinine-beta-lactam is a phytotoxin. Aztreonam, a synthetic monobactam originally isolated as SQ 26,180 from Chromobacterium violaceum, is the first clinically used monobactam.

Reactions
  L-Aspartate => 4-Phospho-L-aspartate. ATP + L-Aspartate <=> ADP + 4-Phospho-L-aspartate (R00480, EC 2.7.2.4). Catalysed by aspartate kinase: 105770068, 105798012; bifunctional aspartokinase / homoserine dehydrogenase 1: 105792764.
  Sulfate => Adenylyl sulfate. ATP + Sulfate <=> Diphosphate + Adenylyl sulfate (R00529, EC 2.7.7.4). Catalysed by 3'-phosphoadenosine 5'-phosphosulfate synthase: 105796687, 105768942, 105797763.
  Pyruvate + L-Aspartate 4-semialdehyde => (2S,4S)-4-Hydroxy-2,3,4,5-tetrahydrodipicolinate. L-Aspartate 4-semialdehyde + Pyruvate <=> (2S,4S)-4-Hydroxy-2,3,4,5-tetrahydrodipicolinate + H2O (R10147, EC 4.3.3.7). Catalysed by 4-hydroxy-tetrahydrodipicolinate synthase: 105791629, 105763805.
  (2S,4S)-4-Hydroxy-2,3,4,5-tetrahydrodipicolinate => 2,3,4,5-Tetrahydrodipicolinate. 2,3,4,5-Tetrahydrodipicolinate + NAD+ + H2O <=> (2S,4S)-4-Hydroxy-2,3,4,5-tetrahydrodipicolinate + NADH + H+ (R04198, EC 1.17.1.8). Catalysed by 4-hydroxy-tetrahydrodipicolinate reductase: 105801031, 105761505.
  (2S,4S)-4-Hydroxy-2,3,4,5-tetrahydrodipicolinate => 2,3,4,5-Tetrahydrodipicolinate. 2,3,4,5-Tetrahydrodipicolinate + NADP+ + H2O <=> (2S,4S)-4-Hydroxy-2,3,4,5-tetrahydrodipicolinate + NADPH + H+ (R04199, EC 1.17.1.8). Catalysed by 4-hydroxy-tetrahydrodipicolinate reductase: 105801031, 105761505.

Other genes on the map
  105764404: uncharacterized protein LOC105764404 [K00133; EC 1.2.1.11]
  105783680: uncharacterized protein LOC105783680 [K00133; EC 1.2.1.11]
